pseudouridine degradation

Organism: Mimulus guttatus
Source: MguttatusCyc enzyme list, placed on PMN pathways by enzyme name (computationally predicted pathway/genome database)

Identifier: PWY-6019
Pathway class: Purine Nucleotide Degradation
Evidence in the reference record: computational

Summary (from the reference record of this pathway):
A bewildering number of post-transcriptional modifications are introduced into cellular RNAs by different enzymes [PMID 12581659]. The most abundant post-transcriptional nucleobase modification in cellular RNAs is the isomerization of uridine to pseudouridine, which is carried out by the enzyme pseudouridine synthase in a reaction that does not require any cofactors. In pseudouridine uracil is bound to the to ribose through C5 rather than through N1 as is the case for uridine. The synthase severs the normal glycosidic C-N bond of uridine, flips the uracil moiety along its N3-C6 axis, and forms a glycosidic C-C bond with C5. Pseudouridine is one of few molecules that have a glycosidic C-C bond.

Pseudouridine synthases belong to four different families, which are represented in Escherichia coli by the truA, truB, rluA and rsuA. The only sequence element that is absolutely conserved among the four families of enzymes is a catalytic aspartic acid [PMID 9425056, 11720289, 10428788].

Pseudouridylation is found in organisms from all kingdoms. Mammalian rRNA contains about 100 pseudouridines per ribosome, and tRNAs contain an average of 3 - 4 pseudouridines. While many eukaryotes possess the ability to degrade pseudouridine, mammals appear to have lost this ability, and pseudouridine is excreted in their urine.

Pseudouridine has been shown to serve as a source of uracil for a strain of Escherichia coli that is deficient in pyrimidine synthesis [PMID 4882030]. It was shown that pseudouridine was first phosphorylated by a kinase to pseudouridine 5'-phosphate [PMID 4334133], followed by hydrolysis to D-ribose 5-phosphate and uracil [PMID 4912525]. The genes encoding these two enzymes have been discovered in Escherichia coli UTI89, a uropathogenic strain [PMID 18591240]. The genes were cloned, and the enzymes were purified and characterized, conforming the proposed function.

Similar genes were found in the genomes of many bacteria and almost all eukaryotes [PMID 18591240].

Reaction steps:
1. pseudouridine + ATP => H+ + pseudouridine 5'-phosphate + ADP (EC 2.7.1.83; PSEUDOURIDINE-KINASE-RXN)
   enzyme: pseudouridine kinase, encoded by Migut.N01227
2. H2O + pseudouridine 5'-phosphate => D-ribofuranose 5-phosphate + uracil (EC 4.2.1.70; RXN0-5398)
   enzyme: pseudouridine-5'-phosphate glycosidase, encoded by Migut.C00912, Migut.D00644

Genes (3): Migut.N01227, Migut.C00912, Migut.D00644
